9940 (GEMsforTrophicLevels): Protein assembly
Organism: Ovis aries
23 reactions and 16 genes.

reaction | equation | compartment | EC | gene rule | PMID
HMR_5151 | 1827 ATP + 13 glycyl-tRNA(gly) + 1828 H2O + 63 L-alanyl-tRNA(ala) + 27 L-arginyl-tRNA(arg) + 17 L-asparaginyl-tRNA(asn) + 36 L-aspartyl-tRNA(asp) + 35 L-cysteinyl-tRNA(cys) + 20 L-glutaminyl-tRNA(gln) + 62 L-glutamyl-tRNA(glu) + 16 L-histidyl-tRNA(his) + 9 L-isoleucyl-tRNA(ile) + 64 L-leucyl-tRNA(leu) + 60 L-lysyl-tRNA(lys) + 7 L-methionyl-tRNA(met) + 35 L-phenylalanyl-tRNA(phe) + 24 L-prolyl-tRNA(pro) + 28 L-seryl-tRNA(ser) + 29 L-threonyl-tRNA(thr) + 2 L-tryptophanyl-tRNA(trp) + 19 L-tyrosyl-tRNA(tyr) + 43 L-valyl-tRNA(val) -> 1827 ADP + albumin + 2425 H+ + 1827 Pi + 63 tRNA(ala) + 27 tRNA(arg) + 17 tRNA(asn) + 36 tRNA(asp) + 35 tRNA(cys) + 20 tRNA(gln) + 62 tRNA(glu) + 13 tRNA(gly) + 16 tRNA(his) + 9 tRNA(ile) + 64 tRNA(leu) + 60 tRNA(lys) + 7 tRNA(met) + 35 tRNA(phe) + 24 tRNA(pro) + 28 tRNA(ser) + 29 tRNA(thr) + 2 tRNA(trp) + 19 tRNA(tyr) + 43 tRNA(val) | cytosol | - | ALB | -
HMR_5152 | 1269 ATP + 16 glycyl-tRNA(gly) + 1270 H2O + 34 L-alanyl-tRNA(ala) + 16 L-arginyl-tRNA(arg) + 19 L-asparaginyl-tRNA(asn) + 25 L-aspartyl-tRNA(asp) + 3 L-cysteinyl-tRNA(cys) + 17 L-glutaminyl-tRNA(gln) + 29 L-glutamyl-tRNA(glu) + 9 L-histidyl-tRNA(his) + 20 L-isoleucyl-tRNA(ile) + 59 L-leucyl-tRNA(leu) + 26 L-lysyl-tRNA(lys) + 14 L-methionyl-tRNA(met) + 25 L-phenylalanyl-tRNA(phe) + 16 L-prolyl-tRNA(pro) + 30 L-seryl-tRNA(ser) + 29 L-threonyl-tRNA(thr) + 3 L-tryptophanyl-tRNA(trp) + 9 L-tyrosyl-tRNA(tyr) + 24 L-valyl-tRNA(val) -> 1269 ADP + antichymotrypsin + 1680 H+ + 1269 Pi + 34 tRNA(ala) + 16 tRNA(arg) + 19 tRNA(asn) + 25 tRNA(asp) + 3 tRNA(cys) + 17 tRNA(gln) + 29 tRNA(glu) + 16 tRNA(gly) + 9 tRNA(his) + 20 tRNA(ile) + 59 tRNA(leu) + 26 tRNA(lys) + 14 tRNA(met) + 25 tRNA(phe) + 16 tRNA(pro) + 30 tRNA(ser) + 29 tRNA(thr) + 3 tRNA(trp) + 9 tRNA(tyr) + 24 tRNA(val) | cytosol | - | ENSOARG00020010251 or ENSOARG00020010306 or ENSOARG00020010401 or ENSOARG00020010498 or ENSOARG00020010813 or ENSOARG00020010861 | -
HMR_5153 | 1254 ATP + 24 glycyl-tRNA(gly) + 1255 H2O + 26 L-alanyl-tRNA(ala) + 7 L-arginyl-tRNA(arg) + 19 L-asparaginyl-tRNA(asn) + 24 L-aspartyl-tRNA(asp) + 3 L-cysteinyl-tRNA(cys) + 18 L-glutaminyl-tRNA(gln) + 32 L-glutamyl-tRNA(glu) + 13 L-histidyl-tRNA(his) + 20 L-isoleucyl-tRNA(ile) + 51 L-leucyl-tRNA(leu) + 34 L-lysyl-tRNA(lys) + 10 L-methionyl-tRNA(met) + 27 L-phenylalanyl-tRNA(phe) + 19 L-prolyl-tRNA(pro) + 25 L-seryl-tRNA(ser) + 30 L-threonyl-tRNA(thr) + 3 L-tryptophanyl-tRNA(trp) + 6 L-tyrosyl-tRNA(tyr) + 27 L-valyl-tRNA(val) -> 1254 ADP + antitrypsin + 1657 H+ + 1254 Pi + 26 tRNA(ala) + 7 tRNA(arg) + 19 tRNA(asn) + 24 tRNA(asp) + 3 tRNA(cys) + 18 tRNA(gln) + 32 tRNA(glu) + 24 tRNA(gly) + 13 tRNA(his) + 20 tRNA(ile) + 51 tRNA(leu) + 34 tRNA(lys) + 10 tRNA(met) + 27 tRNA(phe) + 19 tRNA(pro) + 25 tRNA(ser) + 30 tRNA(thr) + 3 tRNA(trp) + 6 tRNA(tyr) + 27 tRNA(val) | cytosol | - | SERPINA1 | -
HMR_5154 | 13683 ATP + 207 glycyl-tRNA(gly) + 13684 H2O + 275 L-alanyl-tRNA(ala) + 150 L-arginyl-tRNA(arg) + 247 L-asparaginyl-tRNA(asn) + 233 L-aspartyl-tRNA(asp) + 25 L-cysteinyl-tRNA(cys) + 230 L-glutaminyl-tRNA(gln) + 298 L-glutamyl-tRNA(glu) + 115 L-histidyl-tRNA(his) + 285 L-isoleucyl-tRNA(ile) + 533 L-leucyl-tRNA(leu) + 357 L-lysyl-tRNA(lys) + 79 L-methionyl-tRNA(met) + 224 L-phenylalanyl-tRNA(phe) + 171 L-prolyl-tRNA(pro) + 392 L-seryl-tRNA(ser) + 300 L-threonyl-tRNA(thr) + 37 L-tryptophanyl-tRNA(trp) + 151 L-tyrosyl-tRNA(tyr) + 252 L-valyl-tRNA(val) -> 13683 ADP + apoB100 + 18220 H+ + 13683 Pi + 275 tRNA(ala) + 150 tRNA(arg) + 247 tRNA(asn) + 233 tRNA(asp) + 25 tRNA(cys) + 230 tRNA(gln) + 298 tRNA(glu) + 207 tRNA(gly) + 115 tRNA(his) + 285 tRNA(ile) + 533 tRNA(leu) + 357 tRNA(lys) + 79 tRNA(met) + 224 tRNA(phe) + 171 tRNA(pro) + 392 tRNA(ser) + 300 tRNA(thr) + 37 tRNA(trp) + 151 tRNA(tyr) + 252 tRNA(val) | cytosol | - | APOB | -
HMR_5155 | 372 ATP + 6 glycyl-tRNA(gly) + 373 H2O + 11 L-alanyl-tRNA(ala) + 9 L-arginyl-tRNA(arg) + L-asparaginyl-tRNA(asn) + 8 L-aspartyl-tRNA(asp) + 2 L-cysteinyl-tRNA(cys) + 7 L-glutaminyl-tRNA(gln) + 5 L-glutamyl-tRNA(glu) + L-histidyl-tRNA(his) + 4 L-isoleucyl-tRNA(ile) + 20 L-leucyl-tRNA(leu) + 4 L-lysyl-tRNA(lys) + 5 L-methionyl-tRNA(met) + 3 L-phenylalanyl-tRNA(phe) + 9 L-prolyl-tRNA(pro) + 8 L-seryl-tRNA(ser) + 6 L-threonyl-tRNA(thr) + 4 L-tyrosyl-tRNA(tyr) + 11 L-valyl-tRNA(val) -> 372 ADP + apo-[ACP] + 496 H+ + 372 Pi + 11 tRNA(ala) + 9 tRNA(arg) + tRNA(asn) + 8 tRNA(asp) + 2 tRNA(cys) + 7 tRNA(gln) + 5 tRNA(glu) + 6 tRNA(gly) + tRNA(his) + 4 tRNA(ile) + 20 tRNA(leu) + 4 tRNA(lys) + 5 tRNA(met) + 3 tRNA(phe) + 9 tRNA(pro) + 8 tRNA(ser) + 6 tRNA(thr) + 4 tRNA(tyr) + 11 tRNA(val) | cytosol | - | - | -
HMR_5156 | 261 ATP + 3 glycyl-tRNA(gly) + 262 H2O + 3 L-alanyl-tRNA(ala) + L-arginyl-tRNA(arg) + L-asparaginyl-tRNA(asn) + 13 L-aspartyl-tRNA(asp) + L-cysteinyl-tRNA(cys) + 3 L-glutaminyl-tRNA(gln) + 9 L-glutamyl-tRNA(glu) + L-histidyl-tRNA(his) + 8 L-isoleucyl-tRNA(ile) + 10 L-leucyl-tRNA(leu) + 7 L-lysyl-tRNA(lys) + 5 L-methionyl-tRNA(met) + 3 L-phenylalanyl-tRNA(phe) + 5 L-prolyl-tRNA(pro) + 3 L-seryl-tRNA(ser) + L-threonyl-tRNA(thr) + 4 L-tyrosyl-tRNA(tyr) + 6 L-valyl-tRNA(val) -> 261 ADP + 334 H+ + mitoApo-[ACP] + 261 Pi + 3 tRNA(ala) + tRNA(arg) + tRNA(asn) + 13 tRNA(asp) + tRNA(cys) + 3 tRNA(gln) + 9 tRNA(glu) + 3 tRNA(gly) + tRNA(his) + 8 tRNA(ile) + 10 tRNA(leu) + 7 tRNA(lys) + 5 tRNA(met) + 3 tRNA(phe) + 5 tRNA(pro) + 3 tRNA(ser) + tRNA(thr) + 4 tRNA(tyr) + 6 tRNA(val) | cytosol | - | - | -
HMR_5158 | 303 ATP + 5 glycyl-tRNA(gly) + 304 H2O + 7 L-alanyl-tRNA(ala) + 2 L-arginyl-tRNA(arg) + L-asparaginyl-tRNA(asn) + 4 L-aspartyl-tRNA(asp) + 8 L-glutaminyl-tRNA(gln) + 8 L-glutamyl-tRNA(glu) + L-isoleucyl-tRNA(ile) + 15 L-leucyl-tRNA(leu) + 6 L-lysyl-tRNA(lys) + 3 L-methionyl-tRNA(met) + 4 L-phenylalanyl-tRNA(phe) + 5 L-prolyl-tRNA(pro) + 9 L-seryl-tRNA(ser) + 10 L-threonyl-tRNA(thr) + L-tryptophanyl-tRNA(trp) + 5 L-tyrosyl-tRNA(tyr) + 7 L-valyl-tRNA(val) -> 303 ADP + apoC2 + 400 H+ + 303 Pi + 7 tRNA(ala) + 2 tRNA(arg) + tRNA(asn) + 4 tRNA(asp) + 8 tRNA(gln) + 8 tRNA(glu) + 5 tRNA(gly) + tRNA(ile) + 15 tRNA(leu) + 6 tRNA(lys) + 3 tRNA(met) + 4 tRNA(phe) + 5 tRNA(pro) + 9 tRNA(ser) + 10 tRNA(thr) + tRNA(trp) + 5 tRNA(tyr) + 7 tRNA(val) | cytosol | - | ENSOARG00020005819 | -
HMR_5159 | 297 ATP + 3 glycyl-tRNA(gly) + 298 H2O + 15 L-alanyl-tRNA(ala) + 4 L-arginyl-tRNA(arg) + 7 L-aspartyl-tRNA(asp) + 6 L-glutaminyl-tRNA(gln) + 5 L-glutamyl-tRNA(glu) + L-histidyl-tRNA(his) + 11 L-leucyl-tRNA(leu) + 6 L-lysyl-tRNA(lys) + 3 L-methionyl-tRNA(met) + 4 L-phenylalanyl-tRNA(phe) + 3 L-prolyl-tRNA(pro) + 12 L-seryl-tRNA(ser) + 5 L-threonyl-tRNA(thr) + 3 L-tryptophanyl-tRNA(trp) + 2 L-tyrosyl-tRNA(tyr) + 9 L-valyl-tRNA(val) -> 297 ADP + apoC3 + 394 H+ + 297 Pi + 15 tRNA(ala) + 4 tRNA(arg) + 7 tRNA(asp) + 6 tRNA(gln) + 5 tRNA(glu) + 3 tRNA(gly) + tRNA(his) + 11 tRNA(leu) + 6 tRNA(lys) + 3 tRNA(met) + 4 tRNA(phe) + 3 tRNA(pro) + 12 tRNA(ser) + 5 tRNA(thr) + 3 tRNA(trp) + 2 tRNA(tyr) + 9 tRNA(val) | cytosol | - | APOC3 | -
HMR_5161 | 1218 ATP + 31 glycyl-tRNA(gly) + 1219 H2O + 30 L-alanyl-tRNA(ala) + 9 L-arginyl-tRNA(arg) + 21 L-asparaginyl-tRNA(asn) + 25 L-aspartyl-tRNA(asp) + 12 L-cysteinyl-tRNA(cys) + 17 L-glutaminyl-tRNA(gln) + 25 L-glutamyl-tRNA(glu) + 13 L-histidyl-tRNA(his) + 18 L-isoleucyl-tRNA(ile) + 31 L-leucyl-tRNA(leu) + 35 L-lysyl-tRNA(lys) + 5 L-methionyl-tRNA(met) + 8 L-phenylalanyl-tRNA(phe) + 21 L-prolyl-tRNA(pro) + 18 L-seryl-tRNA(ser) + 22 L-threonyl-tRNA(thr) + 8 L-tryptophanyl-tRNA(trp) + 21 L-tyrosyl-tRNA(tyr) + 36 L-valyl-tRNA(val) -> 1218 ADP + 1618 H+ + haptoglobin + 1218 Pi + 30 tRNA(ala) + 9 tRNA(arg) + 21 tRNA(asn) + 25 tRNA(asp) + 12 tRNA(cys) + 17 tRNA(gln) + 25 tRNA(glu) + 31 tRNA(gly) + 13 tRNA(his) + 18 tRNA(ile) + 31 tRNA(leu) + 35 tRNA(lys) + 5 tRNA(met) + 8 tRNA(phe) + 21 tRNA(pro) + 18 tRNA(ser) + 22 tRNA(thr) + 8 tRNA(trp) + 21 tRNA(tyr) + 36 tRNA(val) | cytosol | - | - | -
HMR_5162 | 2430 ATP + 62 glycyl-tRNA(gly) + 2431 H2O + 37 L-alanyl-tRNA(ala) + 42 L-arginyl-tRNA(arg) + 40 L-asparaginyl-tRNA(asn) + 36 L-aspartyl-tRNA(asp) + 48 L-cysteinyl-tRNA(cys) + 31 L-glutaminyl-tRNA(gln) + 56 L-glutamyl-tRNA(glu) + 24 L-histidyl-tRNA(his) + 22 L-isoleucyl-tRNA(ile) + 48 L-leucyl-tRNA(leu) + 49 L-lysyl-tRNA(lys) + 11 L-methionyl-tRNA(met) + 21 L-phenylalanyl-tRNA(phe) + 69 L-prolyl-tRNA(pro) + 56 L-seryl-tRNA(ser) + 61 L-threonyl-tRNA(thr) + 19 L-tryptophanyl-tRNA(trp) + 30 L-tyrosyl-tRNA(tyr) + 48 L-valyl-tRNA(val) -> 2430 ADP + 3239 H+ + 2430 Pi + plasminogen + 37 tRNA(ala) + 42 tRNA(arg) + 40 tRNA(asn) + 36 tRNA(asp) + 48 tRNA(cys) + 31 tRNA(gln) + 56 tRNA(glu) + 62 tRNA(gly) + 24 tRNA(his) + 22 tRNA(ile) + 48 tRNA(leu) + 49 tRNA(lys) + 11 tRNA(met) + 21 tRNA(phe) + 69 tRNA(pro) + 56 tRNA(ser) + 61 tRNA(thr) + 19 tRNA(trp) + 30 tRNA(tyr) + 48 tRNA(val) | cytosol | - | ENSOARG00020025929 | -
HMR_5163 | 1866 ATP + 49 glycyl-tRNA(gly) + 1867 H2O + 42 L-alanyl-tRNA(ala) + 44 L-arginyl-tRNA(arg) + 25 L-asparaginyl-tRNA(asn) + 35 L-aspartyl-tRNA(asp) + 26 L-cysteinyl-tRNA(cys) + 26 L-glutaminyl-tRNA(gln) + 51 L-glutamyl-tRNA(glu) + 13 L-histidyl-tRNA(his) + 22 L-isoleucyl-tRNA(ile) + 51 L-leucyl-tRNA(leu) + 29 L-lysyl-tRNA(lys) + 9 L-methionyl-tRNA(met) + 21 L-phenylalanyl-tRNA(phe) + 33 L-prolyl-tRNA(pro) + 38 L-seryl-tRNA(ser) + 36 L-threonyl-tRNA(thr) + 14 L-tryptophanyl-tRNA(trp) + 21 L-tyrosyl-tRNA(tyr) + 37 L-valyl-tRNA(val) -> 1866 ADP + 2475 H+ + 1866 Pi + prothrombin + 42 tRNA(ala) + 44 tRNA(arg) + 25 tRNA(asn) + 35 tRNA(asp) + 26 tRNA(cys) + 26 tRNA(gln) + 51 tRNA(glu) + 49 tRNA(gly) + 13 tRNA(his) + 22 tRNA(ile) + 51 tRNA(leu) + 29 tRNA(lys) + 9 tRNA(met) + 21 tRNA(phe) + 33 tRNA(pro) + 38 tRNA(ser) + 36 tRNA(thr) + 14 tRNA(trp) + 21 tRNA(tyr) + 37 tRNA(val) | cytosol | - | F2 | -
HMR_5164 | 2094 ATP + 52 glycyl-tRNA(gly) + 2095 H2O + 61 L-alanyl-tRNA(ala) + 27 L-arginyl-tRNA(arg) + 34 L-asparaginyl-tRNA(asn) + 45 L-aspartyl-tRNA(asp) + 40 L-cysteinyl-tRNA(cys) + 17 L-glutaminyl-tRNA(gln) + 42 L-glutamyl-tRNA(glu) + 19 L-histidyl-tRNA(his) + 15 L-isoleucyl-tRNA(ile) + 65 L-leucyl-tRNA(leu) + 58 L-lysyl-tRNA(lys) + 10 L-methionyl-tRNA(met) + 28 L-phenylalanyl-tRNA(phe) + 32 L-prolyl-tRNA(pro) + 41 L-seryl-tRNA(ser) + 30 L-threonyl-tRNA(thr) + 8 L-tryptophanyl-tRNA(trp) + 26 L-tyrosyl-tRNA(tyr) + 48 L-valyl-tRNA(val) -> [apotransferin] + 2094 ADP + 2790 H+ + 2094 Pi + 61 tRNA(ala) + 27 tRNA(arg) + 34 tRNA(asn) + 45 tRNA(asp) + 40 tRNA(cys) + 17 tRNA(gln) + 42 tRNA(glu) + 52 tRNA(gly) + 19 tRNA(his) + 15 tRNA(ile) + 65 tRNA(leu) + 58 tRNA(lys) + 10 tRNA(met) + 28 tRNA(phe) + 32 tRNA(pro) + 41 tRNA(ser) + 30 tRNA(thr) + 8 tRNA(trp) + 26 tRNA(tyr) + 48 tRNA(val) | cytosol | - | TFRC | -
HMR_5165 | 951 ATP + 18 glycyl-tRNA(gly) + 952 H2O + 39 L-alanyl-tRNA(ala) + 34 L-arginyl-tRNA(arg) + L-asparaginyl-tRNA(asn) + 11 L-aspartyl-tRNA(asp) + 2 L-cysteinyl-tRNA(cys) + 32 L-glutaminyl-tRNA(gln) + 40 L-glutamyl-tRNA(glu) + 2 L-histidyl-tRNA(his) + 2 L-isoleucyl-tRNA(ile) + 41 L-leucyl-tRNA(leu) + 13 L-lysyl-tRNA(lys) + 8 L-methionyl-tRNA(met) + 4 L-phenylalanyl-tRNA(phe) + 8 L-prolyl-tRNA(pro) + 14 L-seryl-tRNA(ser) + 12 L-threonyl-tRNA(thr) + 8 L-tryptophanyl-tRNA(trp) + 4 L-tyrosyl-tRNA(tyr) + 24 L-valyl-tRNA(val) -> 951 ADP + apoE + 1264 H+ + 951 Pi + 39 tRNA(ala) + 34 tRNA(arg) + tRNA(asn) + 11 tRNA(asp) + 2 tRNA(cys) + 32 tRNA(gln) + 40 tRNA(glu) + 18 tRNA(gly) + 2 tRNA(his) + 2 tRNA(ile) + 41 tRNA(leu) + 13 tRNA(lys) + 8 tRNA(met) + 4 tRNA(phe) + 8 tRNA(pro) + 14 tRNA(ser) + 12 tRNA(thr) + 8 tRNA(trp) + 4 tRNA(tyr) + 24 tRNA(val) | cytosol | - | APOE | -
HMR_5166 | 801 ATP + 11 glycyl-tRNA(gly) + 802 H2O + 23 L-alanyl-tRNA(ala) + 17 L-arginyl-tRNA(arg) + 5 L-asparaginyl-tRNA(asn) + 16 L-aspartyl-tRNA(asp) + 19 L-glutaminyl-tRNA(gln) + 30 L-glutamyl-tRNA(glu) + 6 L-histidyl-tRNA(his) + 41 L-leucyl-tRNA(leu) + 22 L-lysyl-tRNA(lys) + 4 L-methionyl-tRNA(met) + 8 L-phenylalanyl-tRNA(phe) + 10 L-prolyl-tRNA(pro) + 16 L-seryl-tRNA(ser) + 12 L-threonyl-tRNA(thr) + 5 L-tryptophanyl-tRNA(trp) + 7 L-tyrosyl-tRNA(tyr) + 15 L-valyl-tRNA(val) -> 801 ADP + apoA1 + 1061 H+ + 801 Pi + 23 tRNA(ala) + 17 tRNA(arg) + 5 tRNA(asn) + 16 tRNA(asp) + 19 tRNA(gln) + 30 tRNA(glu) + 11 tRNA(gly) + 6 tRNA(his) + 41 tRNA(leu) + 22 tRNA(lys) + 4 tRNA(met) + 8 tRNA(phe) + 10 tRNA(pro) + 16 tRNA(ser) + 12 tRNA(thr) + 5 tRNA(trp) + 7 tRNA(tyr) + 15 tRNA(val) | cytosol | 3.4.24.19 | BMP1 | -
HMR_5167 | 315 ATP + 5 glycyl-tRNA(gly) + 316 H2O + 8 L-alanyl-tRNA(ala) + 3 L-asparaginyl-tRNA(asn) + 7 L-aspartyl-tRNA(asp) + 5 L-cysteinyl-tRNA(cys) + 5 L-glutaminyl-tRNA(gln) + 10 L-glutamyl-tRNA(glu) + L-histidyl-tRNA(his) + 4 L-isoleucyl-tRNA(ile) + 6 L-leucyl-tRNA(leu) + 12 L-lysyl-tRNA(lys) + 3 L-methionyl-tRNA(met) + 9 L-phenylalanyl-tRNA(phe) + 3 L-prolyl-tRNA(pro) + 7 L-seryl-tRNA(ser) + 4 L-threonyl-tRNA(thr) + L-tryptophanyl-tRNA(trp) + L-tyrosyl-tRNA(tyr) + 11 L-valyl-tRNA(val) -> 315 ADP + 415 H+ + 315 Pi + thioredoxin + 8 tRNA(ala) + 3 tRNA(asn) + 7 tRNA(asp) + 5 tRNA(cys) + 5 tRNA(gln) + 10 tRNA(glu) + 5 tRNA(gly) + tRNA(his) + 4 tRNA(ile) + 6 tRNA(leu) + 12 tRNA(lys) + 3 tRNA(met) + 9 tRNA(phe) + 3 tRNA(pro) + 7 tRNA(ser) + 4 tRNA(thr) + tRNA(trp) + tRNA(tyr) + 11 tRNA(val) | cytosol | - | - | 14702039, 15164053, 16097034, 1874447, 1998498, 2176490, 2785919, 3170595
HMR_5168 | 498 ATP + 10 glycyl-tRNA(gly) + 499 H2O + 11 L-alanyl-tRNA(ala) + 9 L-arginyl-tRNA(arg) + 4 L-asparaginyl-tRNA(asn) + 12 L-aspartyl-tRNA(asp) + 3 L-cysteinyl-tRNA(cys) + 10 L-glutaminyl-tRNA(gln) + 6 L-glutamyl-tRNA(glu) + 3 L-histidyl-tRNA(his) + 9 L-isoleucyl-tRNA(ile) + 15 L-leucyl-tRNA(leu) + 11 L-lysyl-tRNA(lys) + 4 L-methionyl-tRNA(met) + 6 L-phenylalanyl-tRNA(phe) + 12 L-prolyl-tRNA(pro) + 8 L-seryl-tRNA(ser) + 12 L-threonyl-tRNA(thr) + 2 L-tryptophanyl-tRNA(trp) + 2 L-tyrosyl-tRNA(tyr) + 17 L-valyl-tRNA(val) -> 498 ADP + 666 H+ + mitothioredoxin + 498 Pi + 11 tRNA(ala) + 9 tRNA(arg) + 4 tRNA(asn) + 12 tRNA(asp) + 3 tRNA(cys) + 10 tRNA(gln) + 6 tRNA(glu) + 10 tRNA(gly) + 3 tRNA(his) + 9 tRNA(ile) + 15 tRNA(leu) + 11 tRNA(lys) + 4 tRNA(met) + 6 tRNA(phe) + 12 tRNA(pro) + 8 tRNA(ser) + 12 tRNA(thr) + 2 tRNA(trp) + 2 tRNA(tyr) + 17 tRNA(val) | cytosol | - | - | 10591208, 12032145, 12080052, 15461802, 15489334, 16195549
HMR_5169 | 855 ATP + 21 glycyl-tRNA(gly) + 856 H2O + 21 L-alanyl-tRNA(ala) + 20 L-arginyl-tRNA(arg) + 11 L-asparaginyl-tRNA(asn) + 10 L-aspartyl-tRNA(asp) + 5 L-cysteinyl-tRNA(cys) + 17 L-glutaminyl-tRNA(gln) + 22 L-glutamyl-tRNA(glu) + 6 L-histidyl-tRNA(his) + 10 L-isoleucyl-tRNA(ile) + 31 L-leucyl-tRNA(leu) + 19 L-lysyl-tRNA(lys) + 12 L-methionyl-tRNA(met) + 6 L-phenylalanyl-tRNA(phe) + 12 L-prolyl-tRNA(pro) + 20 L-seryl-tRNA(ser) + 12 L-threonyl-tRNA(thr) + 5 L-tryptophanyl-tRNA(trp) + 4 L-tyrosyl-tRNA(tyr) + 21 L-valyl-tRNA(val) -> 855 ADP + 1147 H+ + 855 Pi + STAR + 21 tRNA(ala) + 20 tRNA(arg) + 11 tRNA(asn) + 10 tRNA(asp) + 5 tRNA(cys) + 17 tRNA(gln) + 22 tRNA(glu) + 21 tRNA(gly) + 6 tRNA(his) + 10 tRNA(ile) + 31 tRNA(leu) + 19 tRNA(lys) + 12 tRNA(met) + 6 tRNA(phe) + 12 tRNA(pro) + 20 tRNA(ser) + 12 tRNA(thr) + 5 tRNA(trp) + 4 tRNA(tyr) + 21 tRNA(val) | cytosol | - | - | -
HMR_5170 | 579 ATP + 13 glycyl-tRNA(gly) + 580 H2O + 10 L-alanyl-tRNA(ala) + 4 L-arginyl-tRNA(arg) + 3 L-asparaginyl-tRNA(asn) + 9 L-aspartyl-tRNA(asp) + 8 L-cysteinyl-tRNA(cys) + 4 L-glutaminyl-tRNA(gln) + 11 L-glutamyl-tRNA(glu) + 3 L-histidyl-tRNA(his) + 12 L-isoleucyl-tRNA(ile) + 28 L-leucyl-tRNA(leu) + 11 L-lysyl-tRNA(lys) + 4 L-methionyl-tRNA(met) + 5 L-phenylalanyl-tRNA(phe) + 19 L-prolyl-tRNA(pro) + 20 L-seryl-tRNA(ser) + 10 L-threonyl-tRNA(thr) + 3 L-tryptophanyl-tRNA(trp) + 4 L-tyrosyl-tRNA(tyr) + 12 L-valyl-tRNA(val) -> 579 ADP + GM2A + 767 H+ + 579 Pi + 10 tRNA(ala) + 4 tRNA(arg) + 3 tRNA(asn) + 9 tRNA(asp) + 8 tRNA(cys) + 4 tRNA(gln) + 11 tRNA(glu) + 13 tRNA(gly) + 3 tRNA(his) + 12 tRNA(ile) + 28 tRNA(leu) + 11 tRNA(lys) + 4 tRNA(met) + 5 tRNA(phe) + 19 tRNA(pro) + 20 tRNA(ser) + 10 tRNA(thr) + 3 tRNA(trp) + 4 tRNA(tyr) + 12 tRNA(val) | cytosol | - | - | -
HMR_5171 | 975 ATP + 28 glycyl-tRNA(gly) + 976 H2O + 38 L-alanyl-tRNA(ala) + 23 L-arginyl-tRNA(arg) + 5 L-asparaginyl-tRNA(asn) + 14 L-aspartyl-tRNA(asp) + 6 L-cysteinyl-tRNA(cys) + 7 L-glutaminyl-tRNA(gln) + 15 L-glutamyl-tRNA(glu) + 10 L-histidyl-tRNA(his) + 6 L-isoleucyl-tRNA(ile) + 37 L-leucyl-tRNA(leu) + 14 L-lysyl-tRNA(lys) + 14 L-methionyl-tRNA(met) + 10 L-phenylalanyl-tRNA(phe) + 26 L-prolyl-tRNA(pro) + 25 L-seryl-tRNA(ser) + 10 L-threonyl-tRNA(thr) + 3 L-tryptophanyl-tRNA(trp) + 14 L-tyrosyl-tRNA(tyr) + 20 L-valyl-tRNA(val) -> 975 ADP + apocytochrome-C + 1308 H+ + 975 Pi + 38 tRNA(ala) + 23 tRNA(arg) + 5 tRNA(asn) + 14 tRNA(asp) + 6 tRNA(cys) + 7 tRNA(gln) + 15 tRNA(glu) + 28 tRNA(gly) + 10 tRNA(his) + 6 tRNA(ile) + 37 tRNA(leu) + 14 tRNA(lys) + 14 tRNA(met) + 10 tRNA(phe) + 26 tRNA(pro) + 25 tRNA(ser) + 10 tRNA(thr) + 3 tRNA(trp) + 14 tRNA(tyr) + 20 tRNA(val) | cytosol | - | - | -
HMR_5172 | 1050 ATP + 18 glycyl-tRNA(gly) + 1051 H2O + 22 L-alanyl-tRNA(ala) + 12 L-arginyl-tRNA(arg) + 12 L-asparaginyl-tRNA(asn) + 26 L-aspartyl-tRNA(asp) + 6 L-cysteinyl-tRNA(cys) + 14 L-glutaminyl-tRNA(gln) + 15 L-glutamyl-tRNA(glu) + 9 L-histidyl-tRNA(his) + 12 L-isoleucyl-tRNA(ile) + 39 L-leucyl-tRNA(leu) + 18 L-lysyl-tRNA(lys) + 8 L-methionyl-tRNA(met) + 20 L-phenylalanyl-tRNA(phe) + 15 L-prolyl-tRNA(pro) + 31 L-seryl-tRNA(ser) + 25 L-threonyl-tRNA(thr) + 7 L-tryptophanyl-tRNA(trp) + 13 L-tyrosyl-tRNA(tyr) + 28 L-valyl-tRNA(val) -> 1050 ADP + glycogenin + 1389 H+ + 1050 Pi + 22 tRNA(ala) + 12 tRNA(arg) + 12 tRNA(asn) + 26 tRNA(asp) + 6 tRNA(cys) + 14 tRNA(gln) + 15 tRNA(glu) + 18 tRNA(gly) + 9 tRNA(his) + 12 tRNA(ile) + 39 tRNA(leu) + 18 tRNA(lys) + 8 tRNA(met) + 20 tRNA(phe) + 15 tRNA(pro) + 31 tRNA(ser) + 25 tRNA(thr) + 7 tRNA(trp) + 13 tRNA(tyr) + 28 tRNA(val) | cytosol | - | - | 10395894, 10721716, 15489334, 8602861, 8661012
HMR_5173 | 1404 ATP + 28 glycyl-tRNA(gly) + 1405 H2O + 31 L-alanyl-tRNA(ala) + 19 L-arginyl-tRNA(arg) + 19 L-asparaginyl-tRNA(asn) + 27 L-aspartyl-tRNA(asp) + 19 L-cysteinyl-tRNA(cys) + 16 L-glutaminyl-tRNA(gln) + 34 L-glutamyl-tRNA(glu) + 13 L-histidyl-tRNA(his) + 29 L-isoleucyl-tRNA(ile) + 47 L-leucyl-tRNA(leu) + 33 L-lysyl-tRNA(lys) + 15 L-methionyl-tRNA(met) + 22 L-phenylalanyl-tRNA(phe) + 20 L-prolyl-tRNA(pro) + 37 L-seryl-tRNA(ser) + 18 L-threonyl-tRNA(thr) + 14 L-tyrosyl-tRNA(tyr) + 27 L-valyl-tRNA(val) -> 1404 ADP + 1863 H+ + 1404 Pi + PPARA + 31 tRNA(ala) + 19 tRNA(arg) + 19 tRNA(asn) + 27 tRNA(asp) + 19 tRNA(cys) + 16 tRNA(gln) + 34 tRNA(glu) + 28 tRNA(gly) + 13 tRNA(his) + 29 tRNA(ile) + 47 tRNA(leu) + 33 tRNA(lys) + 15 tRNA(met) + 22 tRNA(phe) + 20 tRNA(pro) + 37 tRNA(ser) + 18 tRNA(thr) + 14 tRNA(tyr) + 27 tRNA(val) | cytosol | - | - | -
HMR_5174 | 1425 ATP + 32 glycyl-tRNA(gly) + 1426 H2O + 34 L-alanyl-tRNA(ala) + 22 L-arginyl-tRNA(arg) + 20 L-asparaginyl-tRNA(asn) + 22 L-aspartyl-tRNA(asp) + 10 L-cysteinyl-tRNA(cys) + 13 L-glutaminyl-tRNA(gln) + 31 L-glutamyl-tRNA(glu) + 16 L-histidyl-tRNA(his) + 25 L-isoleucyl-tRNA(ile) + 38 L-leucyl-tRNA(leu) + 35 L-lysyl-tRNA(lys) + 7 L-methionyl-tRNA(met) + 21 L-phenylalanyl-tRNA(phe) + 20 L-prolyl-tRNA(pro) + 43 L-seryl-tRNA(ser) + 25 L-threonyl-tRNA(thr) + 9 L-tryptophanyl-tRNA(trp) + 17 L-tyrosyl-tRNA(tyr) + 35 L-valyl-tRNA(val) -> 1425 ADP + 1904 H+ + LPL + 1425 Pi + 34 tRNA(ala) + 22 tRNA(arg) + 20 tRNA(asn) + 22 tRNA(asp) + 10 tRNA(cys) + 13 tRNA(gln) + 31 tRNA(glu) + 32 tRNA(gly) + 16 tRNA(his) + 25 tRNA(ile) + 38 tRNA(leu) + 35 tRNA(lys) + 7 tRNA(met) + 21 tRNA(phe) + 20 tRNA(pro) + 43 tRNA(ser) + 25 tRNA(thr) + 9 tRNA(trp) + 17 tRNA(tyr) + 35 tRNA(val) | cytosol | - | - | -
PROTEIN BS | 0.6 alanine + 0.377 arginine + 0.2881 asparagine + 0.359 aspartate + 0.145 cysteine + 0.386 glutamate + 0.322 glutamine + 0.538 glycine + 0.143 histidine + 0.324 isoleucine + 0.564 leucine + 0.57 lysine + 0.138 methionine + 0.219 phenylalanine + 0.313 proline + 0.43 serine + 0.386 threonine + 0.044 tryptophan + 0.182 tyrosine + 0.416 valine -> [protein] | cytosol | - | - | -

Genes: ALB, ENSOARG00020010251, ENSOARG00020010306, ENSOARG00020010401, ENSOARG00020010498, ENSOARG00020010813, ENSOARG00020010861, SERPINA1, APOB, ENSOARG00020005819, APOC3, ENSOARG00020025929, F2, TFRC, APOE, BMP1